Organism: Krasilnikoviella flava. Proteins placed by automatic annotation (unreviewed entries).

Sub-pathway: dimethylallyl diphosphate from (2E)-4-hydroxy-3-methylbutenyl diphosphate
Step 1 of 1: 4-hydroxy-3-methylbut-2-enyl diphosphate reductase (EC 1.17.7.4). Genes: ispH (SAMN04324258_1503, A0A1T5JKI6)
  dimethylallyl diphosphate + 2 oxidized [2Fe-2S]-[ferredoxin] + H2O = (2E)-4-hydroxy-3-methylbut-2-enyl diphosphate + 2 reduced [2Fe-2S]-[ferredoxin] + 2 H(+) [RHEA:24825]
  isopentenyl diphosphate + 2 oxidized [2Fe-2S]-[ferredoxin] + H2O = (2E)-4-hydroxy-3-methylbut-2-enyl diphosphate + 2 reduced [2Fe-2S]-[ferredoxin] + 2 H(+) [RHEA:24488]

Sub-pathway: dimethylallyl diphosphate from isopentenyl diphosphate
Step 1 of 1: isopentenyl-diphosphate Delta-isomerase (EC 5.3.3.2). Genes: idi (SAMN04324258_4147, A0A1T5LZM3)
  isopentenyl diphosphate = dimethylallyl diphosphate [RHEA:23284]

Pathway: dimethylallyl diphosphate biosynthesis (isoprenoid biosynthesis) in Krasilnikoviella flava.
